Organism: Hydrogenibacillus schlegelii. Proteins placed by automatic annotation (unreviewed entries).

Member: phosphatidylglycerol--prolipoprotein diacylglyceryl transferase (EC 2.5.1.145). Genes: lgt (SA87_02730, A0A132NBC6)
  L-cysteinyl-[prolipoprotein] + a 1,2-diacyl-sn-glycero-3-phospho-(1'-sn-glycerol) = an S-1,2-diacyl-sn-glyceryl-L-cysteinyl-[prolipoprotein] + sn-glycerol 1-phosphate + H(+) [RHEA:56712]

Pathway: lipoprotein biosynthesis (diacylglyceryl transfer) (protein modification) in Hydrogenibacillus schlegelii.
